Protein translocation > endoplasmic reticulum > co-translational insertion system > Sec61 subcomplex > subunit alpha
Musa acuminata, MapMan bin assignment (PLAZA 5.0)

Identifier: 23.3.1.3.1
Parent bin: Protein translocation > endoplasmic reticulum > co-translational insertion system > Sec61 subcomplex

Genes assigned to this bin (4):
Ma05_g17750 Ma06_g08470 Ma07_g10060 Ma10_g16660
